EMBL GEMs Legionella quinlivanii CDC 1442 AUS E: genome-scale metabolic model of Legionella quinlivanii CDC 1442 AUS E
Built automatically with CarveMe from the RefSeq genome (Machado et al. 2018, PMID 30192979).

The model has 1413 reactions, 1038 metabolites and 609 genes. Metabolites by compartment: cytosol 738, periplasm 172, extracellular space 128.
The model file names no subsystems; reactions are grouped by the subsystem or pathway that their identifiers have in BiGG, VMH, KEGG or MetaCyc, so a group may be only a fragment of its pathway.

Subsystems (reactions, genes):
- Exchange and demand reactions: 128, 0
- Glycerophospholipid metabolism: 121, 19
- Cofactor and Prosthetic Group Biosynthesis: 106, 94
- Cell Envelope Biosynthesis: 104, 31
- Transport, Inner Membrane: 98, 42
- Nucleotide Salvage Pathway: 85, 57
- Transport, Outer Membrane Porin: 60, 2
- Membrane Lipid Metabolism: 56, 29
- Alternate Carbon Metabolism: 51, 42
- Transport: 40, 30
- Arginine and proline metabolism: 29, 22
- Transport, extracellular: 25, 16
- Purine and Pyrimidine Biosynthesis: 25, 21
- Transport, Outer Membrane: 24, 7
- PHAs Metabolism: 24, 2
- Murein Recycling: 24, 16
- Inorganic Ion Transport and Metabolism: 24, 15
- Tyrosine, Tryptophan, and Phenylalanine Metabolism: 19, 19
- Oxidative Phosphorylation: 18, 27
- Lipopolysaccharide Biosynthesis / Recycling: 17, 15
- Reactions with no subsystem: 17, 9
- Lysine metabolism: 16, 8
- Glycolysis / Gluconeogenesis: 16, 18
- Histidine metabolism: 15, 14
- Valine, leucine, and isoleucine metabolism: 13, 5
- Murein Biosynthesis: 12, 9
- Citric Acid Cycle: 11, 14
- Threonine and Lysine Metabolism: 10, 10
- Pentose phosphate pathway: 10, 11
- Cysteine Metabolism: 9, 13
- Methionine Metabolism: 9, 6
- Pyruvate metabolism: 8, 10
- Nitrogen metabolism: 8, 7
- Glycine and Serine Metabolism: 8, 9
- Folate Metabolism: 7, 4
- Tyrosine metabolism: 6, 5
- Lipids: 6, 3
- Alanine and Aspartate Metabolism: 6, 8
- Sterol Biosynthesis: 6, 2
- Glutamate metabolism: 6, 8
- Anaplerotic Reactions: 6, 8
- 4 hydroxyphenylacetate catabolism: 5, 2
- Valine, leucine and isoleucine degradation: 5, 3
- Aromatic Compounds Degradation, B Ketoadipate pathway: 4, 2
- Methylglyoxal Metabolism: 4, 2
- Pyrimidine metabolism: 4, 3
- Fatty acid activation: 4, 2
- Vitamins and Cofactor Biosynthesis: 4, 2
- Amino acids and related molecules: 4, 2
- NAD Metabolism: 4, 2
- Carbohydrates and related molecules: 3, 2
- Fatty Acid Degradation: 3, 4
- Lysine biosynthesis: 3, 2
- TCA cycle: 3, 1
- Amino Acid Metabolism: 3, 2
- Folate biosynthesis: 3, 2
- Fatty Acid Metabolism: 3, 0
- Central Metabolism: 3, 2
- Galactose metabolism: 3, 0
- Glycine, serine, alanine, and threonine metabolism: 3, 2
- Propanoate metabolism: 2, 2
- Nucleotides and nucleic acids: 2, 1
- Nucleotide Metabolism: 2, 3
- Redox Metabolism: 2, 1
- Purine metabolism: 2, 0
- Aromatic Compound degradation: 2, 0
- Other Amino Acid Metabolism: 2, 1
- Putative Transporters: 2, 1
- cyanophycin metabolism: 2, 2
- Riboflavin metabolism: 2, 3
- Polyprenyl Metabolism: 2, 1
- Energy Metabolism: 2, 1
- Glyoxylate and dicarboxylate metabolism: 2, 2
- Glutathione metabolism: 2, 1
- Biomass and maintenance functions: 2, 4
- Gluconeogenesis: 2, 4
- Sulfur metabolism: 2, 0
- Benzoate degradation: 1, 2
- Aminosugars metabolism: 1, 0
- Thiamine metabolism: 1, 0
- Coenzymes and prosthetic groups: 1, 0
- Stickland Reaction: 1, 1
- Starch metabolism: 1, 1
- ATP-driven transport: 1, 3
- Glycine, serine and threonine metabolism: 1, 1
- Tetrahydrobiopterin: 1, 0
- Methane metabolism: 1, 1
- Respiratory chain: 1, 2
- Membrane Metabolism: 1, 0
- Glycogen Metabolism: 1, 1
- Butanoate metabolism: 1, 2
- Terpenoid backbone biosynthesis: 1, 1
- Starch and sucrose metabolism: 1, 1
- Inositol phosphate metabolism: 1, 0
- 1 2 Propanediol Catabolism: 1, 1
- Inositol Metabolism: 1, 1
- Other: 1, 0
- Nitrite metabolism: 1, 1
- Homogentisate Pathway: 1, 1
- Respiration: 1, 1
- Vitamin B6 metabolism: 1, 2
- Pyridoxine Metabolism: 1, 1
- SUC transport: 1, 0
- Cofactor and Prosthetic Group Metabolism: 1, 3
- Tryptophan metabolism: 1, 2

Biomass reaction Biomass reaction: 0.000215957 10-Formyltetrahydrofolate + 0.497466 L-Alanine + 0.000215957 S-Adenosyl-L-methionine + 0.286451 L-Arginine + 0.233442 L-Asparagine + 0.233442 L-Aspartate + 52.4155 ATP + 0.00504062 Calcium + 0.00504062 Chloride + 0.000557809 Coenzyme A + 9.68419e-05 Co2+ + 0.129292 CTP + 0.000686609 Cu2+ + 0.0886878 L-Cysteine + 0.0253397 DATP + 0.0261638 DCTP + 0.0261638 DGTP + 0.0253397 DTTP + 0.000215957 Flavin adenine dinucleotide oxidized + 0.00650293 Fe2+ + 0.00756142 Fe3+ + 0.254849 L-Glutamine + 0.254849 L-Glutamate + 0.59329 Glycine + 0.208303 GTP + 47.0666 H2O + 0.0917461 L-Histidine + 0.281354 L-Isoleucine + 0.189029 Potassium + 0.436303 L-Leucine + 0.332324 L-Lysine + 0.148832 L-Methionine + 0.00840103 Magnesium + 0.000215957 5,10-Methylenetetrahydrofolate + 0.000669178 Mn2+ + 9.68419e-05 Menaquinol 8 + 0.00177318 Nicotinamide adenine dinucleotide + 0.000432883 Nicotinamide adenine dinucleotide phosphate + 0.179414 L-Phenylalanine + 0.214074 L-Proline + 0.000215957 Pyridoxal 5'-phosphate + 0.000215957 Riboflavin + 0.208977 L-Serine + 0.004201 Sulfate + 0.000215957 5,6,7,8-Tetrahydrofolate + 0.000215957 Thiamine diphosphate + 0.245675 L-Threonine + 0.0550478 L-Tryptophan + 0.133541 L-Tyrosine + 0.0968419 Undecaprenyl-diphospho-N-acetylmuramoyl-(N-acetylglucosamine)-L-ala-D-glu-meso-2,6-diaminopimeloyl-D-ala-D-ala + 0.139553 UTP + 0.409798 L-Valine + 0.000330231 Zinc => 52.2462 ADP + 52.2462 H+ + 52.242 Phosphate + 0.749462 Diphosphate